Two-component system - Allofrancisella guangzhouensis
KEGG pathway fgu02020
Organism: Allofrancisella guangzhouensis (Prokaryotes > Bacteria > other Gammaproteobacteria > Allofrancisella)
Derived from the reference map by orthology, which does not show that the pathway is active here.
Only part of this genome's gene assignments is listed here.
Class: Environmental Information Processing > Signal transduction

Genes:
  SD28_02230: cytochrome BD oxidase subunit I [K00425; EC 7.1.1.7]
  SD28_02225: cytochrome C oxidase assembly protein [K00426; EC 7.1.1.7]
  SD28_00620: glutaminase [K01425; EC 3.5.1.2]
  SD28_00615: glutamine synthetase [K01915; EC 6.3.1.2]
  SD28_00055: type IV pili fiber building block protein [K02650]
  SD28_00060: type IV pili fiber building block protein [K02650]
  SD28_04460: D-alanyl-D-alanine carboxypeptidase [K07260; EC 3.4.17.14]
  SD28_01800: membrane protein [K12340]
